MapMan bin: Coenzyme metabolism > lipoic acid biosynthesis > lipoyltransferase
Species: Hordeum vulgare
Database: MapMan bin assignment (PLAZA 5.0)
Identifier: 7.15.2
Parent bin: Coenzyme metabolism > lipoic acid biosynthesis

Genes assigned to this bin (2):
- Horvu_MOREX_4H01G279500
- Horvu_MOREX_5H01G099300
